A KEGG organism pathway
Organism: Pediococcus parvulus (Prokaryotes > Bacteria > Bacilli > Pediococcus)
Projected from a reference pathway through KEGG orthologs, so not all of it need apply to this organism.
Only part of this genome's gene assignments is listed here.

Reactions
* 3-Phospho-D-glyceroyl phosphate => D-Glyceraldehyde 3-phosphate. D-Glyceraldehyde 3-phosphate + Orthophosphate + NAD+ <=> 3-Phospho-D-glyceroyl phosphate + NADH + H+ (R01061, EC 1.2.1.12). Catalysed by glyceraldehyde 3-phosphate dehydrogenase (phosphorylating): gap (ABUE38_07630).
* D-Glyceraldehyde 3-phosphate <=> Glycerone phosphate (R01015, EC 5.3.1.1). Catalysed by triosephosphate isomerase (TIM): tpiA (ABUE38_07620).

Name of this pathway: Carbon fixation in photosynthetic organisms - Pediococcus parvulus
KEGG pathway ppau00710
Class: Metabolism > Energy metabolism
